Methylamine degradation in Sedimentitalea arenosa

Class: One-carbon metabolism. Proteins placed by automatic annotation (unreviewed entries).

Other members. Genes: JF290_16345 (A0A8J7JJ21)
